One subsystem of iYLI647 (YeastsModels), a genome-scale metabolic model of Yarrowia lipolytica CLIB122: 9 reactions and 9 genes.

1. serine O acetyltransferase irreversible
   Acetyl_CoA + L_Serine => Coenzyme_A + O Acetyl L serine  (cytoplasm)

2. cysteine synthase, EC 2.5.1.47, 2.5.1.65
   O Acetyl L serine + Hydrogen_sulfide => H + Acetate + L_Cysteine  (cytoplasm)
   Genes: YALI0E08536g

3. Cysteinyl tRNA synthetase, EC 6.1.1.15, 6.1.1.16
   ATP + L_Cysteine + tRNA Cys => AMP + Diphosphate + L Cysteinyl tRNA Cys  (cytoplasm)
   Genes: YALI0D15268g

4. sulfate adenylyltransferase ADP, EC 2.7.7.5
   H + ADP + Sulfate <=> Phosphate + Adenosine 5 phosphosulfate  (cytoplasm)
   Genes: YALI0F30349g

5. adenylyl sulfate kinase, EC 2.7.1.25
   ATP + Adenosine 5 phosphosulfate => H + ADP + 3 Phosphoadenylyl sulfate  (cytoplasm)
   Genes: YALI0E00418g

6. phosphoadenylyl sulfate reductase thioredoxin, EC 1.8.4.8
   3 Phosphoadenylyl sulfate + Reduced_thioredoxin => 2 H + Adenosine 3 5 bisphosphate + Sulfite + Oxidized_thioredoxin  (cytoplasm)
   Genes: YALI0B08140g

7. 3 5 bisphosphate nucleotidase, EC 3.1.3.7, 3.1.3.97
   H2O + Adenosine 3 5 bisphosphate => Phosphate + AMP  (cytoplasm)
   Genes: YALI0F27665g

8. sulfite reductase NADPH2, EC 1.8.1.2
   3 H2O + 3 Nicotinamide adenine dinucleotide phosphate + Hydrogen_sulfide <=> 5 H + 3 Nicotinamide adenine dinucleotide phosphate reduced + Sulfite  (cytoplasm)
   Genes: (YALI0D11176g) or (YALI0E16368g)

9. sulfate adenylyltransferase, EC 2.7.7.4
   H + ATP + Sulfate => Diphosphate + Adenosine 5 phosphosulfate  (cytoplasm)
   Genes: YALI0B08184g

Genes: YALI0E00418g, YALI0F27665g, YALI0E08536g, YALI0B08140g, YALI0F30349g, YALI0D11176g, YALI0E16368g, YALI0D15268g, YALI0B08184g

Subsystem: Cysteine Metabolism